Csa12g019250 targets
Camelina sativa, PlantRegMap

Method: promoter motif matches that lie in conserved elements or pass the FunTFBS conservation filter

Targets with a functional binding site (FunTFBS) (140):
Csa00535s160, Csa01g002510, Csa01g010490, Csa01g011690, Csa01g017980, Csa01g018470, Csa01g019700, Csa01g025330, Csa02g024840, Csa02g024850, Csa02g037190, Csa02g049000, Csa02g049440, Csa02g051320, Csa02g055300, Csa02g055410, Csa02g062200, Csa02g062380, Csa02g073460, Csa02g075700, Csa03g002340, Csa03g014020, Csa03g014030, Csa03g016880, Csa03g022030,
Csa03g022730, Csa03g024200, Csa03g024210, Csa03g025350, Csa03g028950, Csa04g041700, Csa04g060730, Csa04g065680, Csa05g002120, Csa05g002450, Csa05g008900, Csa05g089300, Csa05g092980, Csa06g013070, Csa06g053220, Csa07g003850, Csa07g004990, Csa07g011590, Csa07g015640, Csa07g051640, Csa07g056430, Csa07g065590, Csa07g066070, Csa08g048950, Csa08g056220,
Csa08g061670, Csa09g004620, Csa09g005500, Csa09g005510, Csa09g014820, Csa09g039560, Csa09g048420, Csa09g050090, Csa09g077160, Csa09g085880, Csa09g090620, Csa09g098900, Csa10g001480, Csa10g007690, Csa10g018790, Csa10g023090, Csa10g032780, Csa10g044780, Csa11g020510, Csa11g065620, Csa11g082550, Csa11g085780, Csa11g088520, Csa11g091740, Csa11g097320,
Csa12g016880, Csa12g025880, Csa12g028210, Csa13g003840, Csa13g006500, Csa13g013440, Csa13g013450, Csa13g017470, Csa13g019750, Csa13g028390, Csa13g028400, Csa13g028610, Csa14g006670, Csa14g006760, Csa14g024210, Csa14g025600, Csa14g025610, Csa14g032150, Csa14g042630, Csa14g042640, Csa14g049230, Csa14g054430, Csa15g014040, Csa15g019930, Csa15g020500,
Csa16g012310, Csa16g017350, Csa16g030880, Csa16g035290, Csa16g037870, Csa16g043290, Csa16g047000, Csa16g047010, Csa16g056500, Csa17g008820, Csa17g018370, Csa17g021380, Csa17g026190, Csa17g026200, Csa17g034310, Csa17g054240, Csa17g054250, Csa17g080330, Csa18g002030, Csa18g012880, Csa18g020340, Csa18g030130, Csa18g030760, Csa18g031220, Csa18g034080,
Csa18g034850, Csa18g037250, Csa18g038940, Csa19g005950, Csa19g014190, Csa19g022650, Csa19g040010, Csa20g003020, Csa20g021190, Csa20g030650, Csa20g039040, Csa20g039050, Csa20g078300, LAC6, WRKY46
